One subsystem of Gut microbiome atlas model msp_0018, a genome-scale metabolic model of Eisenbergiella massiliensis (metagenomic species pangenome msp_0018): 172 reactions.
The model file names no subsystems; reactions are grouped by the subsystem or pathway that their identifiers have in BiGG, VMH, KEGG or MetaCyc, so a group may be only a fragment of its pathway.

- 0.5 O2 [cytosol] + 4 H+ [cytosol] + 2 Cytochrome c2+ [cytosol] => H2O [cytosol] + 2 Cytochrome c3+ [cytosol] + 2 H+ [extracellularC]. cytochrome-c oxidase (2 protons translocated) (EC 1.9.3.1), no gene assigned.
- Cl- [boundary] <=> Cl- [cytosol]. t_Cl, no gene assigned.
- Sulfate [boundary] <=> Sulfate [cytosol]. t_Sulfate, no gene assigned.
- Cu2+ [boundary] <=> Cu2+ [cytosol]. t_Cu2+, no gene assigned.
- Mg [boundary] <=> Mg [cytosol]. t_Mg, no gene assigned.
- Ca2+ [boundary] <=> Ca2+ [cytosol]. t_Ca2+, no gene assigned.
- NH3 [boundary] <=> NH3 [cytosol]. t_NH3, no gene assigned.
- H2O [boundary] <=> H2O [cytosol]. t_H2O, no gene assigned.
- Biomass [boundary] <=> Biomass [cytosol]. t_Biomass, no gene assigned.
- Butyrate [boundary] <=> Butyrate [cytosol]. t_Butyrate, no gene assigned.
- D-Lactate [boundary] <=> D-Lactate [cytosol]. t_D-Lactate, no gene assigned.
- Ethanol [boundary] <=> Ethanol [cytosol]. t_Ethanol, no gene assigned.
- Formate [boundary] <=> Formate [cytosol]. t_Formate, no gene assigned.
- H2 [boundary] <=> H2 [cytosol]. t_H2, no gene assigned.
- L-Lactate [boundary] <=> L-Lactate [cytosol]. t_L-Lactate, no gene assigned.
- Nitrite [boundary] <=> Nitrite [cytosol]. t_Nitrite, no gene assigned.
- Phosphate [boundary] <=> Phosphate [cytosol]. t_Phosphate, no gene assigned.
- Propionate [boundary] <=> Propionate [cytosol]. t_Propionate, no gene assigned.
- O2 [boundary] <=> O2 [cytosol]. t_O2, no gene assigned.
- D-Glucose [boundary] <=> D-Glucose [cytosol]. t_D-Glucose, no gene assigned.
- CO2 [boundary] <=> CO2 [cytosol]. t_CO2, no gene assigned.
- Acetate [boundary] <=> Acetate [cytosol]. t_Acetate, no gene assigned.
- Succinate [boundary] <=> Succinate [cytosol]. t_Succinate, no gene assigned.
- (S,S)-2,3-Butanediol [boundary] <=> (S,S)-2,3-Butanediol [cytosol]. t_(S,S)-2,3-Butanediol, no gene assigned.
- H2S [boundary] <=> H2S [cytosol]. t_H2S, no gene assigned.
- Fe2+ [boundary] <=> Fe2+ [cytosol]. t_Fe2, no gene assigned.
- fe3 [boundary] <=> fe3 [cytosol]. t_fe3, no gene assigned.
- Acetaldehyde [boundary] <=> Acetaldehyde [cytosol]. t_Acetaldehyde, no gene assigned.
- Adenosine [boundary] <=> Adenosine [cytosol]. t_Adenosine, no gene assigned.
- AMP [boundary] <=> AMP [cytosol]. t_AMP, no gene assigned.
- Amylotriose [boundary] <=> Amylotriose [cytosol]. t_Amylotriose, no gene assigned.
- BIOT [boundary] <=> BIOT [cytosol]. t_BIOT, no gene assigned.
- Choline [boundary] <=> Choline [cytosol]. t_Choline, no gene assigned.
- Cytidine [boundary] <=> Cytidine [cytosol]. t_Cytidine, no gene assigned.
- Cytosine [boundary] <=> Cytosine [cytosol]. t_Cytosine, no gene assigned.
- D-Alanine [boundary] <=> D-Alanine [cytosol]. t_DAlanine, no gene assigned.
- Deoxyadenosine [boundary] <=> Deoxyadenosine [cytosol]. t_Deoxyadenosine, no gene assigned.
- Deoxycytidine [boundary] <=> Deoxycytidine [cytosol]. t_Deoxycytidine, no gene assigned.
- Deoxyguanosine [boundary] <=> Deoxyguanosine [cytosol]. t_Deoxyguanosine, no gene assigned.
- Deoxyinosine [boundary] <=> Deoxyinosine [cytosol]. t_Deoxyinosine, no gene assigned.
- Deoxyuridine [boundary] <=> Deoxyuridine [cytosol]. t_Deoxyuridine, no gene assigned.
- D-Ribose [boundary] <=> D-Ribose [cytosol]. t_DRibose, no gene assigned.
- D-Serine [boundary] <=> D-Serine [cytosol]. t_DSerine, no gene assigned.
- GLUM [boundary] <=> GLUM [cytosol]. t_GLUM, no gene assigned.
- Glycerol [boundary] <=> Glycerol [cytosol]. t_Glycerol, no gene assigned.
- GSH [boundary] <=> GSH [cytosol]. t_GSH, no gene assigned.
- Guanine [boundary] <=> Guanine [cytosol]. t_Guanine, no gene assigned.
- H2S2O3 [boundary] <=> H2S2O3 [cytosol]. t_H2S2O3, no gene assigned.
- Heme [boundary] <=> Heme [cytosol]. t_Heme, no gene assigned.
- Homocysteine [boundary] <=> Homocysteine [cytosol]. t_Homocysteine, no gene assigned.
- HYXN [boundary] <=> HYXN [cytosol]. t_HYXN, no gene assigned.
- Inosine [boundary] <=> Inosine [cytosol]. t_Inosine, no gene assigned.
- LACT [boundary] <=> LACT [cytosol]. t_LACT, no gene assigned.
- L-Alanine [boundary] <=> L-Alanine [cytosol]. t_LAlanine, no gene assigned.
- L-Arabinose [boundary] <=> L-Arabinose [cytosol]. t_LArabinose, no gene assigned.
- L-Arginine [boundary] <=> L-Arginine [cytosol]. t_LArginine, no gene assigned.
- L-Asparagine [boundary] <=> L-Asparagine [cytosol]. t_LAsparagine, no gene assigned.
- L-Aspartate [boundary] <=> L-Aspartate [cytosol]. t_LAspartate, no gene assigned.
- L-Cysteine [boundary] <=> L-Cysteine [cytosol]. t_LCysteine, no gene assigned.
- L-Glutamate [boundary] <=> L-Glutamate [cytosol]. t_LGlutamate, no gene assigned.
- L-Glutamine [boundary] <=> L-Glutamine [cytosol]. t_LGlutamine, no gene assigned.
- L-Histidine [boundary] <=> L-Histidine [cytosol]. t_LHistidine, no gene assigned.
- L-Inositol [boundary] <=> L-Inositol [cytosol]. t_LInositol, no gene assigned.
- L-Isoleucine [boundary] <=> L-Isoleucine [cytosol]. t_LIsoleucine, no gene assigned.
- L-Leucine [boundary] <=> L-Leucine [cytosol]. t_LLeucine, no gene assigned.
- L-Lysine [boundary] <=> L-Lysine [cytosol]. t_LLysine, no gene assigned.
- L-Methionine [boundary] <=> L-Methionine [cytosol]. t_LMethionine, no gene assigned.
- L-Phenylalanine [boundary] <=> L-Phenylalanine [cytosol]. t_LPhenylalanine, no gene assigned.
- L-Threonine [boundary] <=> L-Threonine [cytosol]. t_LThreonine, no gene assigned.
- L-Tryptophan [boundary] <=> L-Tryptophan [cytosol]. t_LTryptophan, no gene assigned.
- L-Tyrosine [boundary] <=> L-Tyrosine [cytosol]. t_LTyrosine, no gene assigned.
- L-Valine [boundary] <=> L-Valine [cytosol]. t_LValine, no gene assigned.
- Maltose [boundary] <=> Maltose [cytosol]. t_Maltose, no gene assigned.
- Niacin [boundary] <=> Niacin [cytosol]. t_Niacin, no gene assigned.
- Ornithine [boundary] <=> Ornithine [cytosol]. t_Ornithine, no gene assigned.
- PPi [boundary] <=> PPi [cytosol]. t_PPi, no gene assigned.
- Pyridoxol [boundary] <=> Pyridoxol [cytosol]. t_Pyridoxol, no gene assigned.
- XAN [boundary] <=> XAN [cytosol]. t_XAN, no gene assigned.
- (R)-3-Hydroxybutanoate [boundary] <=> (R)-3-Hydroxybutanoate [cytosol]. t_(R)3Hydroxybutanoate, no gene assigned.
- 1,3-Propanediol [boundary] <=> 1,3-Propanediol [cytosol]. t_1,3Propanediol, no gene assigned.
- 5'-Deoxyadenosine [boundary] <=> 5'-Deoxyadenosine [cytosol]. t_5Deoxyadenosine, no gene assigned.
- Acetoacetate [boundary] <=> Acetoacetate [cytosol]. t_Acetoacetate, no gene assigned.
- BET [boundary] <=> BET [cytosol]. t_BET, no gene assigned.
- Calomide [boundary] <=> Calomide [cytosol]. t_Calomide, no gene assigned.
- Carnosine [boundary] <=> Carnosine [cytosol]. t_Carnosine, no gene assigned.
- Cbl [boundary] <=> Cbl [cytosol]. t_Cbl, no gene assigned.
- Citrate [boundary] <=> Citrate [cytosol]. t_Citrate, no gene assigned.
- Cys-Gly [boundary] <=> Cys-Gly [cytosol]. t_CysGly, no gene assigned.
- Dulcose [boundary] <=> Dulcose [cytosol]. t_Dulcose, no gene assigned.
- Glycine [boundary] <=> Glycine [cytosol]. t_Glycine, no gene assigned.
- Glycolaldehyde [boundary] <=> Glycolaldehyde [cytosol]. t_Glycolaldehyde, no gene assigned.
- L-Proline [boundary] <=> L-Proline [cytosol]. t_LProline, no gene assigned.
- Maltohexaose [boundary] <=> Maltohexaose [cytosol]. t_Maltohexaose, no gene assigned.
- Methanol [boundary] <=> Methanol [cytosol]. t_Methanol, no gene assigned.
- N-Acetyl-D-glucosamine [boundary] <=> N-Acetyl-D-glucosamine [cytosol]. t_NAcetylDglucosamine, no gene assigned.
- PM [boundary] <=> PM [cytosol]. t_PM, no gene assigned.
- Putrescine [boundary] <=> Putrescine [cytosol]. t_Putrescine, no gene assigned.
- Pyridoxal [boundary] <=> Pyridoxal [cytosol]. t_Pyridoxal, no gene assigned.
- Riboflavin [boundary] <=> Riboflavin [cytosol]. t_Riboflavin, no gene assigned.
- Salicin [boundary] <=> Salicin [cytosol]. t_Salicin, no gene assigned.
- Sorbitol [boundary] <=> Sorbitol [cytosol]. t_Sorbitol, no gene assigned.
- Spermidine [boundary] <=> Spermidine [cytosol]. t_Spermidine, no gene assigned.
- Sucrose [boundary] <=> Sucrose [cytosol]. t_Sucrose, no gene assigned.
- Taurine [boundary] <=> Taurine [cytosol]. t_Taurine, no gene assigned.
- Thiamin [boundary] <=> Thiamin [cytosol]. t_Thiamin, no gene assigned.
- Thyminose [boundary] <=> Thyminose [cytosol]. t_Thyminose, no gene assigned.
- TRHL [boundary] <=> TRHL [cytosol]. t_TRHL, no gene assigned.
- Uracil [boundary] <=> Uracil [cytosol]. t_Uracil, no gene assigned.
- Uridine [boundary] <=> Uridine [cytosol]. t_Uridine, no gene assigned.
- Ursin [boundary] <=> Ursin [cytosol]. t_Ursin, no gene assigned.
- Mn2+ [boundary] <=> Mn2+ [cytosol]. t_Mn2+, no gene assigned.
- Formaldehyde [boundary] <=> Formaldehyde [cytosol]. t_Formaldehyde, no gene assigned.
- Fumarate [boundary] <=> Fumarate [cytosol]. t_Fumarate, no gene assigned.
- Oxidized glutathione [boundary] <=> Oxidized glutathione [cytosol]. t_Oxidized glutathione, no gene assigned.
- Adenine [boundary] <=> Adenine [cytosol]. t_Adenine, no gene assigned.
- Nicotinamide [boundary] <=> Nicotinamide [cytosol]. t_Nicotinamide, no gene assigned.
- Co2+ [boundary] <=> Co2+ [cytosol]. t_Co2+, no gene assigned.
- D-Arabinose [boundary] <=> D-Arabinose [cytosol]. t_D-Arabinose, no gene assigned.
- D-Glutamate [boundary] <=> D-Glutamate [cytosol]. t_D-Glutamate, no gene assigned.
- Nitrate [boundary] <=> Nitrate [cytosol]. t_Nitrate, no gene assigned.
- Chorismate [boundary] <=> Chorismate [cytosol]. t_Chorismate, no gene assigned.
- Folate [boundary] <=> Folate [cytosol]. t_Folate, no gene assigned.
- N-Acetyl-D-mannosamine [boundary] <=> N-Acetyl-D-mannosamine [cytosol]. t_N-Acetyl-D-mannosamine, no gene assigned.
- Siroheme [boundary] <=> Siroheme [cytosol]. t_Siroheme, no gene assigned.
- Selenate [boundary] <=> Selenate [cytosol]. t_Selenate, no gene assigned.
- Menaquinone 7 [boundary] <=> Menaquinone 7 [cytosol]. t_Menaquinone 7, no gene assigned.
- NADH [cytosol] + 5 H+ [cytosol] + Menaquinone 7 [cytosol] => NAD [cytosol] + mql7 [cytosol] + 4 H+ [extracellularC]. NADH dehydrogenase (menaquinone-7 & 4 protons) (EC 1.6.5.3), no gene assigned.
- 3 mql7 [cytosol] + 2 H+ [extracellular] + Nitrite [extracellular] => 3 Menaquinone 7 [cytosol] + NH3 [extracellular] + 2 H2O [extracellular]. Nitrite Reductase (EC 1.7.2.2), no gene assigned.
- NADH [cytosol] + 3 H+ [cytosol] + Menaquinone 7 [cytosol] => NAD [cytosol] + mql7 [cytosol] + 2 H+ [extracellularC]. NADH dehydrogenase (Menaquinone 7 & 2 protons), no gene assigned.
- 2-Demethylmenaquinone 8 [boundary] <=> 2-Demethylmenaquinone 8 [cytosol]. t_2-Demethylmenaquinone 8, no gene assigned.
- NADH [cytosol] + 2-Demethylmenaquinone 8 [cytosol] + H+ [extracellularC] => NAD [cytosol] + 2-Demethylmenaquinol 8 [cytosol]. NADH dehydrogenase (demethylmenaquinone-8 & 3 protons) (periplasm) (EC 1.6.5.3), no gene assigned.
- NADH [cytosol] + 3.8 H+ [cytosol] + 2-Demethylmenaquinone 8 [cytosol] => NAD [cytosol] + 2-Demethylmenaquinol 8 [cytosol] + 2.8 H+ [extracellularC]. NADH dehydrogenase (demethylmenaquinone-8 & 2.8 protons) (EC 1.6.5.3), no gene assigned.
- Menaquinone 8 [boundary] <=> Menaquinone 8 [cytosol]. t_Menaquinone 8, no gene assigned.
- NADH [cytosol] + 4 H+ [cytosol] + Menaquinone 8 [cytosol] => NAD [cytosol] + Menaquinol 8 [cytosol] + 3 H+ [extracellularC]. NADH dehydrogenase (menaquinone-8 & 3 protons) (periplasm) (EC 1.6.5.3), no gene assigned.
- NADH [cytosol] + 3 H+ [cytosol] + Menaquinone 8 [cytosol] => NAD [cytosol] + Menaquinol 8 [cytosol] + 2 H+ [extracellularC]. NADH dehydrogenase (menaquinone-8 & 2 protons) (EC 1.6.5.3), no gene assigned.
- Ubiquinone-8 [boundary] <=> Ubiquinone-8 [cytosol]. t_Ubiquinone-8, no gene assigned.
- 2-Oxobutyrate [boundary] <=> 2-Oxobutyrate [cytosol]. t_2-Oxobutyrate, no gene assigned.
- 3MOP [boundary] <=> 3MOP [cytosol]. t_3MOP, no gene assigned.
- ABEE [boundary] <=> ABEE [cytosol]. t_ABEE, no gene assigned.
- Neu5Ac [boundary] <=> Neu5Ac [cytosol]. t_Neu5Ac, no gene assigned.
- Glycerol-3-phosphate [boundary] <=> Glycerol-3-phosphate [cytosol]. t_Glycerol-3-phosphate, no gene assigned.
- H+ [boundary] <=> H+ [cytosol]. t_H+, no gene assigned.
- indol [boundary] <=> indol [cytosol]. t_indol, no gene assigned.
- Nicotinamide ribonucleotide [boundary] <=> Nicotinamide ribonucleotide [cytosol]. t_Nicotinamide ribonucleotide, no gene assigned.
- PAN [boundary] <=> PAN [cytosol]. t_PAN, no gene assigned.
- Pyridoxal phosphate [boundary] <=> Pyridoxal phosphate [cytosol]. t_Pyridoxal phosphate, no gene assigned.
- Zn2+ [boundary] <=> Zn2+ [cytosol]. t_Zn2+, no gene assigned.
- 1,2-Diacyl-sn-glycerol dioctadecanoyl [boundary] <=> 1,2-Diacyl-sn-glycerol dioctadecanoyl [cytosol]. t_1,2-Diacyl-sn-glycerol dioctadecanoyl, no gene assigned.
- meso-2,6-Diaminopimelate [boundary] <=> meso-2,6-Diaminopimelate [cytosol]. t_meso-2,6-Diaminopimelate, no gene assigned.
- L-Serine [boundary] <=> L-Serine [cytosol]. t_L-Serine, no gene assigned.
- D-Fructose [boundary] <=> D-Fructose [cytosol]. t_D-Fructose, no gene assigned.
- D-Mannose [boundary] <=> D-Mannose [cytosol]. t_D-Mannose, no gene assigned.
- Cholesterol [boundary] <=> Cholesterol [cytosol]. t_Cholesterol, no gene assigned.
- Oxalate [boundary] <=> Oxalate [cytosol]. t_Oxalate, no gene assigned.
- L-Rhamnose [boundary] <=> L-Rhamnose [cytosol]. t_L-Rhamnose, no gene assigned.
- beta D-Galactose [boundary] <=> beta D-Galactose [cytosol]. t_beta D-Galactose, no gene assigned.
- L-Fucose [boundary] <=> L-Fucose [cytosol]. t_L-Fucose, no gene assigned.
- Arabinan [boundary] <=> Arabinan [cytosol]. t_Arabinan, no gene assigned.
- Starch [boundary] <=> Starch [cytosol]. t_Starch, no gene assigned.
- octanoate [boundary] <=> octanoate [cytosol]. t_octanoate, no gene assigned.
- Melibiose [boundary] <=> Melibiose [cytosol]. t_Melibiose, no gene assigned.
- Amylose [boundary] <=> Amylose [cytosol]. t_Amylose, no gene assigned.
- Melitose [boundary] <=> Melitose [cytosol]. t_Raffinose_Melitose, no gene assigned.
- Isovaleric acid [boundary] <=> Isovaleric acid [cytosol]. t_Isovaleric_acid, no gene assigned.
- H2O2 [boundary] <=> H2O2 [cytosol]. t_H2O2, no gene assigned.
- NADH [cytosol] + 4 H+ [cytosol] + Ubiquinone-8 [cytosol] => NAD [cytosol] + Ubiquinol-8 [cytosol] + 3 H+ [extracellularC]. NADH dehydrogenase (ubiquinone-8 & 3 protons) (periplasm) (EC 1.6.5.3), no gene assigned.
- QH2 [cytosol] => Q [cytosol] + 2 H+ [extracellularC]. NADH:ubiquinone oxidoreductase (EC 1.6.5.3, 1.6.99.3), no gene assigned.
- NADH [cytosol] + 5 H+ [cytosol] + Ubiquinone-8 [cytosol] => NAD [cytosol] + Ubiquinol-8 [cytosol] + 4 H+ [extracellularC]. NADH dehydrogenase (ubiquinone-8 & 4 protons) (EC 1.6.5.3), no gene assigned.
- NADH [cytosol] + 4.5 H+ [cytosol] + Ubiquinone-8 [cytosol] => NAD [cytosol] + Ubiquinol-8 [cytosol] + 3.5 H+ [extracellularC]. NADH dehydrogenase (ubiquinone-8 & 3.5 protons) (EC 1.6.5.3), no gene assigned.
- Sulfite [boundary] <=> Sulfite [cytosol]. t_Sulfite, no gene assigned.
- 3 methymenaquinol 7 [cytosol] + 2 H+ [extracellular] + Nitrite [extracellular] => 3 methylmenaquinone 7 [cytosol] + NH3 [extracellular] + 2 H2O [extracellular]. Nitrite Reductase (EC 1.7.2.2), no gene assigned.
- NADH [cytosol] + 5 H+ [cytosol] + methylmenaquinone 7 [cytosol] => NAD [cytosol] + methymenaquinol 7 [cytosol] + 4 H+ [extracellularC]. NADH dehydrogenase (methylmenaquinone-7 & 4 protons) (EC 1.6.5.3), no gene assigned.

Subsystem: Transport